# Homologous recombination - Candidatus Nitrosopumilus sediminis
KEGG pathway nir03440
Organism: Candidatus Nitrosopumilus sediminis (Prokaryotes > Archaea > Nitrososphaerota > Nitrosopumilus)
Genes are placed on KEGG's reference pathway by orthology. The organism may not use every step.
Class: Genetic Information Processing > Replication and repair

Homologous recombination (HR) is essential for the accurate repair of DNA double-strand breaks (DSBs), potentially lethal lesions. HR takes place in the late S-G2 phase of the cell cycle and involves the generation of a single-stranded region of DNA, followed by strand invasion, formation of a Holliday junction, DNA synthesis using the intact strand as a template, branch migration and resolution. It is investigated that RecA/Rad51 family proteins play a central role. The breast cancer susceptibility protein Brca2 and the RecQ helicase BLM (Bloom syndrome mutated) are tumor suppressors that maintain genome integrity, at least in part, through HR.

Genes
- NSED_08300: phosphoesterase DHHA1 [K07462; EC 3.1.-.-]
- NSED_00130: recombinase A [K04482]
